C.cajan_20830 targets
Cajanus cajan, PlantRegMap

Method: promoter motif matches that lie in conserved elements or pass the FunTFBS conservation filter

Targets with a functional binding site (FunTFBS) (26):
C.cajan_11993, C.cajan_03276, C.cajan_06132, C.cajan_15965, C.cajan_31634, C.cajan_41799, C.cajan_17606, C.cajan_15433, C.cajan_45879, C.cajan_04021, C.cajan_12370, C.cajan_15787, C.cajan_43754, C.cajan_03263, C.cajan_26004, C.cajan_31428, C.cajan_29083, C.cajan_36553, C.cajan_31330, C.cajan_21253, C.cajan_01456, C.cajan_00680, C.cajan_16603, C.cajan_37179, C.cajan_13721,
C.cajan_25964

Targets with a motif in a conserved element (95):
C.cajan_23493, C.cajan_19414, C.cajan_00353, C.cajan_20351, C.cajan_10573, C.cajan_22873, C.cajan_12057, C.cajan_27224, C.cajan_16107, C.cajan_16993, C.cajan_18601, C.cajan_38603, C.cajan_34121, C.cajan_22459, C.cajan_07410, C.cajan_39141, C.cajan_28834, C.cajan_21050, C.cajan_28420, C.cajan_23990, C.cajan_31650, C.cajan_07848, C.cajan_33320, C.cajan_33232, C.cajan_07529,
C.cajan_12183, C.cajan_03612, C.cajan_18647, C.cajan_31642, C.cajan_23124, C.cajan_39194, C.cajan_38064, C.cajan_39635, C.cajan_16416, C.cajan_09648, C.cajan_01439, C.cajan_34709, C.cajan_33556, C.cajan_05464, C.cajan_17220, C.cajan_02623, C.cajan_10260, C.cajan_40232, C.cajan_33049, C.cajan_34983, C.cajan_17032, C.cajan_16285, C.cajan_12571, C.cajan_18213, C.cajan_21494,
C.cajan_17844, C.cajan_01638, C.cajan_30285, C.cajan_25097, C.cajan_10582, C.cajan_04423, C.cajan_17224, C.cajan_31147, C.cajan_21440, C.cajan_32973, C.cajan_09111, C.cajan_16398, C.cajan_38577, C.cajan_26295, C.cajan_01890, C.cajan_26211, C.cajan_11204, C.cajan_36648, C.cajan_00552, C.cajan_00213, C.cajan_20873, C.cajan_05909, C.cajan_06517, C.cajan_18191, C.cajan_18619,
C.cajan_16279, C.cajan_21526, C.cajan_19545, C.cajan_02570, C.cajan_34038, C.cajan_21487, C.cajan_33730, C.cajan_14531, C.cajan_12522, C.cajan_25569, C.cajan_18468, C.cajan_05221, C.cajan_20938, C.cajan_08704, C.cajan_24725, C.cajan_01781, C.cajan_07247, C.cajan_10345, C.cajan_32687, C.cajan_39108
